Acetyl-CoA biosynthesis in Actinomyces howellii

Class: Metabolic intermediate biosynthesis. Proteins placed by automatic annotation (unreviewed entries).

Sub-pathway: acetyl-CoA from acetate
Step 1 of 2: acetate kinase (EC 2.7.2.1). Genes: ackA (NCTC11636_01055, A0A448HFY8)
  acetate + ATP = acetyl phosphate + ADP [RHEA:11352]
Step 2 of 2: phosphate acetyltransferase (EC 2.3.1.8). Genes: pta (NCTC11636_01054, A0A448HFX0)
  acetyl-CoA + phosphate = acetyl phosphate + CoA [RHEA:19521]
